Riboflavin biosynthesis in Pseudomonas syringae pv. pisi str. 1704B

Class: Cofactor biosynthesis. Proteins placed by automatic annotation (unreviewed entries).

Sub-pathway: 2-hydroxy-3-oxobutyl phosphate from D-ribulose 5-phosphate
Step 1 of 1: 3,4-dihydroxy-2-butanone-4-phosphate synthase (EC 4.1.99.12). Genes: PSYPI_27724 (F3GFP8)
  D-ribulose 5-phosphate = (2S)-2-hydroxy-3-oxobutyl phosphate + formate + H(+) [RHEA:18457]

Sub-pathway: 5-amino-6-(D-ribitylamino)uracil from GTP
Step 1 of 4: GTP cyclohydrolase II (EC 3.5.4.25). Genes: ribA (PSYPI_27749, F3GFQ3)
  GTP + 4 H2O = 2,5-diamino-6-hydroxy-4-(5-phosphoribosylamino)-pyrimidine + formate + 2 phosphate + 3 H(+) [RHEA:23704]

Sub-pathway: riboflavin from 2-hydroxy-3-oxobutyl phosphate and 5-amino-6-(D-ribitylamino)uracil
Step 1 of 2: 6,7-dimethyl-8-ribityllumazine synthase (EC 2.5.1.78). Genes: ribH (PSYPI_27729, F3GFP9), PSYPI_40854 (F3GML0)
  (2S)-2-hydroxy-3-oxobutyl phosphate + 5-amino-6-(D-ribitylamino)uracil = 6,7-dimethyl-8-(1-D-ribityl)lumazine + phosphate + 2 H2O + H(+) [RHEA:26152]

Not placed at a step:
Other members. Genes: PSYPI_27719 (F3GFP7), PSYPI_29559 (F3GGN2), PSYPI_32438 (F3GI53), PSYPI_32488 (F3GI61), PSYPI_39479 (F3GLT9), PSYPI_40319 (F3GMA3), PSYPI_41433 (F3GMX3), PSYPI_42865 (F3GNQ7), PSYPI_44271 (F3GPI7), PSYPI_45508 (F3GQ83)
